Pathway: Glycerolipid metabolism - Mycobacterium burgundiense
KEGG pathway mbug00561
Organism: Mycobacterium burgundiense (Prokaryotes > Bacteria > Actinomycetota > Mycolicibacterium)
Derived from the reference map by orthology, which does not show that the pathway is active here.
Only part of this genome's gene assignments is listed here.
Class: Metabolism > Lipid metabolism

Reactions
sn-Glycerol 3-phosphate => 1-Acyl-sn-glycerol 3-phosphate. sn-Glycerol 3-phosphate + Acyl-CoA <=> 1-Acyl-sn-glycerol 3-phosphate + CoA (R00851, EC 2.3.1.15). Catalysed by glycerol-3-phosphate O-acyltransferase: MU0053_001581.
1-Acyl-sn-glycerol 3-phosphate => Phosphatidate. Phosphatidate + CoA <=> 1-Acyl-sn-glycerol 3-phosphate + Acyl-CoA (R02241, EC 2.3.1.51). Catalysed by 1-acyl-sn-glycerol-3-phosphate acyltransferase: MU0053_002075.
1,2-Diacyl-sn-glycerol => Triacylglycerol. Triacylglycerol + CoA <=> 1,2-Diacyl-sn-glycerol + Acyl-CoA (R02251, EC 2.3.1.20). Catalysed by wax synthase / diacylglycerol O-acyltransferase: MU0053_000196, MU0053_000249, MU0053_001579, MU0053_002024, MU0053_003546, MU0053_004357; diacylglycerol O-acyltransferase / trehalose O-mycolyltransferase / mycolyltransferase Ag85: MU0053_000123, MU0053_000124, MU0053_001961, MU0053_003378, MU0053_004570, MU0053_004585.
1-Acylglycerol => Glycerol. 1-Acylglycerol + H2O <=> Glycerol + Fatty acid (R01351, EC 3.1.1.23). Catalysed by acylglycerol lipase: MU0053_004451.
sn-Glycerol 3-phosphate => Glycerol. sn-Glycerol 3-phosphate + H2O <=> Glycerol + Orthophosphate (R00841, EC 3.1.3.21). Catalysed by glycerol-1-phosphatase: MU0053_002237.
Glycerol => sn-Glycerol 3-phosphate. ATP + Glycerol <=> ADP + sn-Glycerol 3-phosphate (R00847, EC 2.7.1.30). Catalysed by glycerol kinase: glpK (MU0053_000252).
1,2-Diacyl-sn-glycerol => Phosphatidate. ATP + 1,2-Diacyl-sn-glycerol <=> ADP + Phosphatidate (R02240, EC 2.7.1.107). Catalysed by diacylglycerol kinase (ATP): MU0053_001985.
D-Glyceraldehyde <=> D-Glycerate. D-Glyceraldehyde + NAD+ + H2O <=> D-Glycerate + NADH + H+ (R01752, EC 1.2.1.3). Catalysed by aldehyde dehydrogenase (NAD+): MU0053_000511, MU0053_000559, MU0053_001343, MU0053_001473, MU0053_001699, MU0053_001706, MU0053_002315, MU0053_004346, MU0053_004496, MU0053_004674, MU0053_004748, MU0053_004996, MU0053_005044.
D-Glycerate => 2-Phospho-D-glycerate. D-Glycerate + ATP <=> 2-Phospho-D-glycerate + ADP (R08572, EC 2.7.1.165). Catalysed by glycerate 2-kinase: MU0053_003138.
Glycerol <=> D-Glyceraldehyde. Glycerol + NADP+ <=> D-Glyceraldehyde + NADPH + H+ (R01041, EC 1.1.1.2). Catalysed by alcohol dehydrogenase (NADP+): MU0053_003315.
